Organism: Carpinus fangiana
Source: MapMan bin assignment (PLAZA 5.0)

Genes assigned to this bin (1):
- Cfa020298

MapMan bin: Redox homeostasis > ascorbate-based redox regulation > ascorbate metabolism > L-galactose biosynthesis pathway > GDP-L-galactose phosphorylase (VTC2/5)
Identifier: 10.5.6.1.5
Parent bin: Redox homeostasis > ascorbate-based redox regulation > ascorbate metabolism > L-galactose biosynthesis pathway
